L-tryptophan degradation via kynurenine pathway in Cryptosporangium aurantiacum

Class: Amino-acid degradation. Proteins placed by automatic annotation (unreviewed entries).

Sub-pathway: L-kynurenine from L-tryptophan
Step 1 of 2: tryptophan 2,3-dioxygenase (EC 1.13.11.11). Genes: kynA (SAMN05443668_111240, A0A1M7RG68)
  L-tryptophan + O2 = N-formyl-L-kynurenine [RHEA:24536]
